Aminobenzoate degradation - Sandaracinobacteroides saxicola
KEGG pathway sand00627
Organism: Sandaracinobacteroides saxicola (Prokaryotes > Bacteria > Alphaproteobacteria > Sandaracinobacteroides)
Projected from a reference pathway through KEGG orthologs, so not all of it need apply to this organism.
Class: Metabolism > Xenobiotics biodegradation and metabolism

[Reactions]
* Crotonoyl-CoA => (S)-3-Hydroxybutanoyl-CoA. (S)-3-Hydroxybutanoyl-CoA <=> Crotonoyl-CoA + H2O (R03026, EC 4.2.1.17). Catalysed by enoyl-CoA hydratase: H3309_14785.
* Thiobenzamide => Thiobenzamide S-oxide. Thiobenzamide + Oxygen + NADPH + H+ <=> Thiobenzamide S-oxide + NADP+ + H2O (R07836, EC 1.14.13.-). Catalysed by monooxygenase: H3309_06735.
* Thiobenzamide S-oxide => Thiobenzamide S,S-dioxide. Thiobenzamide S-oxide + NADPH + H+ + Oxygen <=> Thiobenzamide S,S-dioxide + NADP+ + H2O (R07837, EC 1.14.13.-). Catalysed by monooxygenase: H3309_06735.
* Benzonitrile => Benzoate. Benzonitrile + 2 H2O <=> Benzoate + Ammonia (R05591, EC 3.5.5.1). Catalysed by nitrilase: H3309_08425.
* Benzamide => Benzoate. Benzamide + H2O <=> Benzoate + Ammonia (R05590, EC 3.5.1.4). Catalysed by amidase: H3309_04370, H3309_11585.
